Organism: Lactuca sativa
Source: MapMan bin assignment (PLAZA 5.0)

Biosynthesis (10):
Lsat_1_v5_gn_3_135300, Lsat_1_v5_gn_3_52780, Lsat_1_v5_gn_3_90041, Lsat_1_v5_gn_4_158361, Lsat_1_v5_gn_4_37041, Lsat_1_v5_gn_4_37380, Lsat_1_v5_gn_7_5621, Lsat_1_v5_gn_7_84280, Lsat_1_v5_gn_9_113581, Lsat_1_v5_gn_9_40241

Modification and degradation (58):
Lsat_1_v5_gn_3_99700, Lsat_1_v5_gn_3_23221, Lsat_1_v5_gn_4_92001, Lsat_1_v5_gn_3_21660, Lsat_1_v5_gn_5_137700, Lsat_1_v5_gn_6_111381, Lsat_1_v5_gn_8_45100, Lsat_1_v5_gn_5_138221, Lsat_1_v5_gn_4_92341, Lsat_1_v5_gn_7_8540, Lsat_1_v5_gn_7_72920, Lsat_1_v5_gn_8_164460, Lsat_1_v5_gn_9_52381, Lsat_1_v5_gn_5_67861, Lsat_1_v5_gn_9_5581, Lsat_1_v5_gn_7_74120, Lsat_1_v5_gn_4_91821, Lsat_1_v5_gn_2_128761, Lsat_1_v5_gn_8_8901, Lsat_1_v5_gn_1_52601, Lsat_1_v5_gn_1_39321, Lsat_1_v5_gn_3_127861, Lsat_1_v5_gn_8_5100, Lsat_1_v5_gn_4_92360, Lsat_1_v5_gn_5_138960,
Lsat_1_v5_gn_8_144820, Lsat_1_v5_gn_9_2560, Lsat_1_v5_gn_6_60480, Lsat_1_v5_gn_3_23261, Lsat_1_v5_gn_8_11581, Lsat_1_v5_gn_5_130160, Lsat_1_v5_gn_1_52421, Lsat_1_v5_gn_6_111320, Lsat_1_v5_gn_5_119180, Lsat_1_v5_gn_6_17860, Lsat_1_v5_gn_0_46160, Lsat_1_v5_gn_7_92461, Lsat_1_v5_gn_2_64961, Lsat_1_v5_gn_4_169720, Lsat_1_v5_gn_5_137800, Lsat_1_v5_gn_1_39301, Lsat_1_v5_gn_4_3841, Lsat_1_v5_gn_3_127881, Lsat_1_v5_gn_2_128920, Lsat_1_v5_gn_6_16320, Lsat_1_v5_gn_1_41401, Lsat_1_v5_gn_2_128741, Lsat_1_v5_gn_3_23241, Lsat_1_v5_gn_2_136060, Lsat_1_v5_gn_1_39241,
Lsat_1_v5_gn_5_190321, Lsat_1_v5_gn_1_51900, Lsat_1_v5_gn_9_52461, Lsat_1_v5_gn_5_138261, Lsat_1_v5_gn_4_92381, Lsat_1_v5_gn_5_137740, Lsat_1_v5_gn_2_128781, Lsat_1_v5_gn_1_39261

MapMan bin: Cell wall organisation > pectin > homogalacturonan
Identifier: 21.3.1
Parent bin: Cell wall organisation > pectin
Child terms with annotated genes: Cell wall organisation > pectin > homogalacturonan > biosynthesis (10); Cell wall organisation > pectin > homogalacturonan > modification and degradation (58)
